Pathway: Pinene, camphor and geraniol degradation - Xanthomonas arboricola
KEGG pathway xar00907
Organism: Xanthomonas arboricola (Prokaryotes > Bacteria > other Gammaproteobacteria > Xanthomonas)
Projected from a reference pathway through KEGG orthologs, so not all of it need apply to this organism.
Class: Metabolism > Metabolism of terpenoids and polyketides

Reactions:
3-Hydroxy-3-(4-methylpent-3-en-1-yl)glutaryl-CoA => 7-Methyl-3-oxo-6-octenoyl-CoA. 3-Hydroxy-3-(4-methylpent-3-en-1-yl)glutaryl-CoA <=> 7-Methyl-3-oxo-6-octenoyl-CoA + Acetate (R08090, EC 4.1.3.4). Catalysed by hydroxymethylglutaryl-CoA lyase: XB05_04385.
7-Methyl-3-oxo-6-octenoyl-CoA => 5-Methylhex-4-enoyl-CoA. 7-Methyl-3-oxo-6-octenoyl-CoA + CoA <=> 5-Methylhex-4-enoyl-CoA + Acetyl-CoA (R08091, EC 2.3.1.16). Catalysed by acetyl-CoA acyltransferase: XB05_05470.
(2E)-5-Methylhexa-2,4-dienoyl-CoA => 3-Hydroxy-5-methylhex-4-enoyl-CoA. (2E)-5-Methylhexa-2,4-dienoyl-CoA + H2O <=> 3-Hydroxy-5-methylhex-4-enoyl-CoA (R08093, EC 4.2.1.17). Catalysed by 3-hydroxyacyl-CoA dehydrogenase / enoyl-CoA hydratase / 3-hydroxybutyryl-CoA epimerase: XB05_01550.
3-Hydroxy-5-methylhex-4-enoyl-CoA => 5-Methyl-3-oxo-4-hexenoyl-CoA. 3-Hydroxy-5-methylhex-4-enoyl-CoA + NAD+ <=> 5-Methyl-3-oxo-4-hexenoyl-CoA + NADH + H+ (R08094, EC 1.1.1.35). Catalysed by 3-hydroxyacyl-CoA dehydrogenase / enoyl-CoA hydratase / 3-hydroxybutyryl-CoA epimerase: XB05_01550.
5-Methyl-3-oxo-4-hexenoyl-CoA => 3-Methylcrotonyl-CoA. 5-Methyl-3-oxo-4-hexenoyl-CoA + CoA <=> 3-Methylcrotonyl-CoA + Acetyl-CoA (R08095, EC 2.3.1.16). Catalysed by acetyl-CoA acyltransferase: XB05_05470.
cis-2-Methyl-5-isopropylhexa-2,5-dienoyl-CoA => 3-Hydroxy-2,6-dimethyl-5-methylene-heptanoyl-CoA. cis-2-Methyl-5-isopropylhexa-2,5-dienoyl-CoA + H2O <=> 3-Hydroxy-2,6-dimethyl-5-methylene-heptanoyl-CoA (R06411, EC 4.2.1.17). Catalysed by 3-hydroxyacyl-CoA dehydrogenase / enoyl-CoA hydratase / 3-hydroxybutyryl-CoA epimerase: XB05_01550.
trans-2-Methyl-5-isopropylhexa-2,5-dienoyl-CoA => 3-Hydroxy-2,6-dimethyl-5-methylene-heptanoyl-CoA. trans-2-Methyl-5-isopropylhexa-2,5-dienoyl-CoA + H2O <=> 3-Hydroxy-2,6-dimethyl-5-methylene-heptanoyl-CoA (R06412, EC 4.2.1.17). Catalysed by 3-hydroxyacyl-CoA dehydrogenase / enoyl-CoA hydratase / 3-hydroxybutyryl-CoA epimerase: XB05_01550.
Links (R)-(+)-Citronellal and Citronellate. (R)-(+)-Citronellal + NAD+ + H2O <=> Citronellate + NADH + H+ (R08087, EC 1.2.1.-). Catalysed by citronellol/citronellal dehydrogenase: XB05_11795.
Links (S)-(-)-Citronellal and Citronellate. (S)-(-)-Citronellal + NAD+ + H2O <=> Citronellate + NADH + H+ (R08096, EC 1.2.1.-). Catalysed by citronellol/citronellal dehydrogenase: XB05_11795.
Links beta-Citronellol and (R)-(+)-Citronellal. beta-Citronellol + NAD+ <=> (R)-(+)-Citronellal + NADH + H+ (R10125, EC 1.1.1.-). Catalysed by citronellol/citronellal dehydrogenase: XB05_11795.
Links (-)-Citronellol and (S)-(-)-Citronellal. (-)-Citronellol + NAD+ <=> (S)-(-)-Citronellal + NADH + H+ (R10126, EC 1.1.1.-). Catalysed by citronellol/citronellal dehydrogenase: XB05_11795.
